MapMan bin: nucleotide metabolism > synthesis > pyrimidine > carbamoyl phosphate synthetase;amino acid metabolism
Species: Chlamydomonas reinhardtii
Database: MapMan bin assignment (MapMan 3, JGI v5.5)
Parent bin: nucleotide metabolism > synthesis > pyrimidine
Child terms with annotated genes: nucleotide metabolism > synthesis > pyrimidine > carbamoyl phosphate synthetase;amino acid metabolism > synthesis (1)

nucleotide metabolism > synthesis > pyrimidine > carbamoyl phosphate synthetase;amino acid metabolism > synthesis (1):
CHLRE_06g308500v5
